MapMan bin: Chromatin organisation > post-translational histone modification > histone lysine methylation > JmjC group histone demethylase activities
Species: Oryza sativa ssp. indica
Database: MapMan bin assignment (PLAZA 5.0)
Identifier: 12.3.3.8
Parent bin: Chromatin organisation > post-translational histone modification > histone lysine methylation
Child terms with annotated genes: Chromatin organisation > post-translational histone modification > histone lysine methylation > JmjC group histone demethylase activities > histone demethylase (KDM3) (6); Chromatin organisation > post-translational histone modification > histone lysine methylation > JmjC group histone demethylase activities > histone demethylase (KDM5) (1); Chromatin organisation > post-translational histone modification > histone lysine methylation > JmjC group histone demethylase activities > histone demethylase (JMJD6) (1); Chromatin organisation > post-translational histone modification > histone lysine methylation > JmjC group histone demethylase activities > histone demethylase (PKDM7) (2); Chromatin organisation > post-translational histone modification > histone lysine methylation > JmjC group histone demethylase activities > histone demethylase (PKDM8) (1); Chromatin organisation > post-translational histone modification > histone lysine methylation > JmjC group histone demethylase activities > histone demethylase (PKDM9) (2); Chromatin organisation > post-translational histone modification > histone lysine methylation > JmjC group histone demethylase activities > histone demethylase (PKDM11) (1); Chromatin organisation > post-translational histone modification > histone lysine methylation > JmjC group histone demethylase activities > histone demethylase (PKDM12) (1)

Chromatin organisation > post-translational histone modification > histone lysine methylation > JmjC group histone demethylase activities > histone demethylase (KDM3) (6):
- OsR498G0917370900.01
- OsR498G0205045700.01
- OsR498G0202829400.01
- OsR498G0306257900.01
- OsR498G0305936700.01
- OsR498G0714563100.01

Chromatin organisation > post-translational histone modification > histone lysine methylation > JmjC group histone demethylase activities > histone demethylase (KDM5) (1):
OsR498G0613350200.01

Chromatin organisation > post-translational histone modification > histone lysine methylation > JmjC group histone demethylase activities > histone demethylase (JMJD6) (1):
- OsR498G1120394400.01

Chromatin organisation > post-translational histone modification > histone lysine methylation > JmjC group histone demethylase activities > histone demethylase (PKDM7) (2):
- OsR498G0509930700.01
- OsR498G0510395600.01

Chromatin organisation > post-translational histone modification > histone lysine methylation > JmjC group histone demethylase activities > histone demethylase (PKDM8) (1):
OsR498G0204589700.01

Chromatin organisation > post-translational histone modification > histone lysine methylation > JmjC group histone demethylase activities > histone demethylase (PKDM9) (2):
- OsR498G0102542700.01
- OsR498G1221306000.01

Chromatin organisation > post-translational histone modification > histone lysine methylation > JmjC group histone demethylase activities > histone demethylase (PKDM11) (1):
OsR498G0101258700.01

Chromatin organisation > post-translational histone modification > histone lysine methylation > JmjC group histone demethylase activities > histone demethylase (PKDM12) (1):
OsR498G0816438400.01
